Glycolysis in Deinococcus arboris

Class: Carbohydrate degradation. Proteins placed by automatic annotation (unreviewed entries).

Sub-pathway: D-glyceraldehyde 3-phosphate and glycerone phosphate from D-glucose
Step 2 of 4: glucose-6-phosphate isomerase (EC 5.3.1.9). Genes: pgi (GO986_01550, A0A7C9HWA1)
  alpha-D-glucose 6-phosphate = beta-D-fructose 6-phosphate [RHEA:11816]
Step 3 of 4: 6-phosphofructokinase (EC 2.7.1.11). Genes: pfkA (GO986_19115, A0A7C9I1R5)
  beta-D-fructose 6-phosphate + ATP = beta-D-fructose 1,6-bisphosphate + ADP + H(+) [RHEA:16109]

Sub-pathway: D-glyceraldehyde 3-phosphate from glycerone phosphate
Step 1 of 1: triose-phosphate isomerase (EC 5.3.1.1). Genes: tpiA (GO986_19220, A0A7C9LQV1)
  D-glyceraldehyde 3-phosphate = dihydroxyacetone phosphate [RHEA:18585]

Sub-pathway: pyruvate from D-glyceraldehyde 3-phosphate
Step 2 of 5: phosphoglycerate kinase (EC 2.7.2.3). Genes: pgk (GO986_19230, A0A7C9LNC6)
  (2R)-3-phosphoglycerate + ATP = (2R)-3-phospho-glyceroyl phosphate + ADP [RHEA:14801]
Step 3 of 5: phosphoglycerate mutase (2,3-diphosphoglycerate-dependent) (EC 5.4.2.11); phosphoglycerate mutase (2,3-diphosphoglycerate-independent) (EC 5.4.2.12). Genes: apgM (GO986_14210, A0A7C9HSM0)
  (2R)-2-phosphoglycerate = (2R)-3-phosphoglycerate [RHEA:15901]
Step 4 of 5: phosphopyruvate hydratase (EC 4.2.1.11). Genes: eno (GO986_19040, A0A7C9LX36)
  (2R)-2-phosphoglycerate = phosphoenolpyruvate + H2O [RHEA:10164]
Step 5 of 5: pyruvate kinase (EC 2.7.1.40). Genes: pyk (GO986_19045, A0A7C9LT80)
  pyruvate + ATP = phosphoenolpyruvate + ADP + H(+) [RHEA:18157]
